N-acetylneuraminate degradation in Ligilactobacillus ceti DSM 22408

Class: Amino-sugar metabolism. Proteins placed by automatic annotation (unreviewed entries).

Sub-pathway: D-fructose 6-phosphate from N-acetylneuraminate
Step 5 of 5: glucosamine-6-phosphate deaminase (EC 3.5.99.6). Genes: nagB (IV53_GL000131, A0A0R2KPI3)
  alpha-D-glucosamine 6-phosphate + H2O = beta-D-fructose 6-phosphate + NH4(+) [RHEA:12172]
